RNA processing > pre-mRNA splicing > U2-type-intron-specific major spliceosome > U5 small nuclear ribonucleoprotein particle (snRNP) > protein factor (U5-15kDa/YLS8)
Solanum lycopersicum, MapMan bin assignment (PLAZA 5.0)

Identifier: 16.2.1.4.1
Parent bin: RNA processing > pre-mRNA splicing > U2-type-intron-specific major spliceosome > U5 small nuclear ribonucleoprotein particle (snRNP)

Genes assigned to this bin (2):
- LOC101265686 (thioredoxin-like protein YLS8)
- Solyc04g009230.4
